Organism: Beta vulgaris subsp. vulgaris
Source: MapMan bin assignment (MapMan store resource 534)

Genes assigned to this bin (2):
- bv4_092000_neqc
- bv4_092030_ufci

MapMan bin: External stimuli response > pathogen > effector-triggered immunity (ETI) network > regulatory protein (NDR1)
Identifier: 26.9.2.3
Parent bin: External stimuli response > pathogen > effector-triggered immunity (ETI) network
